Organism: Paenibacillus bovis. Proteins placed by automatic annotation (unreviewed entries).

Sub-pathway: D-glyceraldehyde 3-phosphate and glycerone phosphate from D-glucose
Step 2 of 4: glucose-6-phosphate isomerase (EC 5.3.1.9). Genes: pgi (AR543_08620, A0A172ZEH2)
  alpha-D-glucose 6-phosphate = beta-D-fructose 6-phosphate [RHEA:11816]
Step 3 of 4: 6-phosphofructokinase (EC 2.7.1.11). Genes: pfkA (AR543_10365, A0A172ZGG2)
  beta-D-fructose 6-phosphate + ATP = beta-D-fructose 1,6-bisphosphate + ADP + H(+) [RHEA:16109]

Sub-pathway: D-glyceraldehyde 3-phosphate from glycerone phosphate
Step 1 of 1: triose-phosphate isomerase (EC 5.3.1.1). Genes: tpiA (AR543_03660, A0A172ZC44)
  D-glyceraldehyde 3-phosphate = dihydroxyacetone phosphate [RHEA:18585]

Sub-pathway: pyruvate from D-glyceraldehyde 3-phosphate
Step 2 of 5: phosphoglycerate kinase (EC 2.7.2.3). Genes: pgk (AR543_03655, A0A172ZDJ3)
  (2R)-3-phosphoglycerate + ATP = (2R)-3-phospho-glyceroyl phosphate + ADP [RHEA:14801]
Step 3 of 5: phosphoglycerate mutase (2,3-diphosphoglycerate-dependent) (EC 5.4.2.11); phosphoglycerate mutase (2,3-diphosphoglycerate-independent) (EC 5.4.2.12). Genes: gpmI (AR543_03665, A0A172ZCY1), gpmA (AR543_08020, A0A172ZEA6)
  (2R)-2-phosphoglycerate = (2R)-3-phosphoglycerate [RHEA:15901]
Step 4 of 5: phosphopyruvate hydratase (EC 4.2.1.11). Genes: eno (AR543_03670, A0A172ZCI3), eno (AR543_19655, A0A172ZK67)
  (2R)-2-phosphoglycerate = phosphoenolpyruvate + H2O [RHEA:10164]
Step 5 of 5: pyruvate kinase (EC 2.7.1.40). Genes: AR543_04110 (A0A172ZCM9), AR543_09830 (A0A172ZF44)
  pyruvate + ATP = phosphoenolpyruvate + ADP + H(+) [RHEA:18157]

Pathway: glycolysis (carbohydrate degradation) in Paenibacillus bovis.
